Iron-sulfur cluster biosynthesis in Exidia glandulosa HHB12029

Class: Cofactor biosynthesis. Proteins placed by automatic annotation (unreviewed entries).

Other members. Genes: EXIGLDRAFT_599613 (A0A165QS19)
